Transport, Outer Membrane Porin in Jiangella gansuensis DSM 44835
Subsystem of EMBL GEMs Jiangella gansuensis DSM 44835, a genome-scale metabolic model of Jiangella gansuensis DSM 44835. It holds 38 reactions and 1 gene.
The model file names no subsystems; reactions are grouped by the subsystem or pathway that their identifiers have in BiGG, VMH, KEGG or MetaCyc, so a group may be only a fragment of its pathway.

reaction | equation | compartment | EC | gene rule | PMID
3PEPTtex: LalaDgluMdap (tripeptide) transport via diffusion (extracellular to periplasm) | L-alanine-D-glutamate-meso-2,6-diaminoheptanedioate [extracellular space] <=> L-alanine-D-glutamate-meso-2,6-diaminoheptanedioate [periplasm] | several | - | - | -
ACGAtex: N-Acetyl-D-glucosamine transport via diffusion (extracellular to periplasm) | N-Acetyl-D-glucosamine [extracellular space] <=> N-Acetyl-D-glucosamine [periplasm] | several | - | - | -
ADEtex: Adenine transport via diffusion (extracellular to periplasm) | Adenine [extracellular space] <=> Adenine [periplasm] | several | - | - | -
ALAALAtex: D-alanyl-D-alanine (DalaDala) transport via diffusion (extracellular to periplasm) | D-Alanyl-D-alanine [extracellular space] <=> D-Alanyl-D-alanine [periplasm] | several | - | - | -
ANHGMtex: GlcNAc-anhMurNAc transport via diffusion (extracellular to periplasm) | N-Acetyl-D-glucosamine(anhydrous)N-Acetylmuramic acid [extracellular space] <=> N-Acetyl-D-glucosamine(anhydrous)N-Acetylmuramic acid [periplasm] | several | - | - | -
CLBtex: Cellobiose transport transport via diffusion extracellular to periplasm | Cellobiose [extracellular space] <=> Cellobiose [periplasm] | several | - | WP_026876011.1 | -
CLBtpp: Cellobiose transport via permease | Cellobiose [periplasm] => Cellobiose [cytosol] | several | - | - | -
CUtex: Copper (Cu+1) transport via diffusion (extracellular to periplasm) | Cu+ [extracellular space] <=> Cu+ [periplasm] | several | - | - | -
DALAtex: D-Alanine transport via diffusion (extracellular to periplasm) | D-Alanine [extracellular space] <=> D-Alanine [periplasm] | several | - | - | -
DAMPtex: DAMP transport via diffusion (extracellular to periplasm) | DAMP [extracellular space] <=> DAMP [periplasm] | several | - | - | -
DARBtex: D-arabinose transport via diffusion (extracellular to periplasm) | D Arabinose [extracellular space] <=> D Arabinose [periplasm] | several | - | WP_026876011.1 | -
DCAtex: Decanoate transport via diffusion (extracellular to periplasm) | Decanoate (n-C10:0) [extracellular space] <=> Decanoate (n-C10:0) [periplasm] | several | - | - | -
DCMPtex: DCMP transport via diffusion (extracellular to periplasm) | DCMP [extracellular space] <=> DCMP [periplasm] | several | - | - | -
DGMPtex: DGMP transport via diffusion (extracellular to periplasm) | DGMP [extracellular space] <=> DGMP [periplasm] | several | - | - | -
DGSNtex: Deoxyguanosine transport via diffusion (extracellular to periplasm) | Deoxyguanosine [extracellular space] <=> Deoxyguanosine [periplasm] | several | - | - | -
DTMPtex: DTMP transport via diffusion (extracellular to periplasm) | DTMP [extracellular space] <=> DTMP [periplasm] | several | - | - | -
G3PCtex: Glycero-3-phosphocholine transport via diffusion (extracellular to periplasm) | Sn-Glycero-3-phosphocholine [extracellular space] <=> Sn-Glycero-3-phosphocholine [periplasm] | several | - | - | -
G3PEtex: Glycero-3-phosphoethanolamine transport via diffusion (extracellular to periplasm) | Sn-Glycero-3-phosphoethanolamine [extracellular space] <=> Sn-Glycero-3-phosphoethanolamine [periplasm] | several | - | - | -
G3PStex: Glycerophosphserine transport via diffusion (extracellular to periplasm) | Glycerophosphoserine [extracellular space] <=> Glycerophosphoserine [periplasm] | several | - | - | -
GALCTNLtex: L-galactonate transport via diffusion (extracellular to periplasm) | L-Galactonate [extracellular space] <=> L-Galactonate [periplasm] | several | - | - | -
GMPtex: GMP transport via diffusion (extracellular to periplasm) | GMP [extracellular space] <=> GMP [periplasm] | several | - | - | -
GSNtex: Guanosine transport via diffusion (extracellular to periplasm) | Guanosine [extracellular space] <=> Guanosine [periplasm] | several | - | - | -
H2Otex: H2O transport via diffusion (extracellular to periplasm) | H2O [extracellular space] <=> H2O [periplasm] | several | - | none (spontaneous) | -
IMPtex: IMP transport via diffusion (extracellular to periplasm) | IMP [extracellular space] <=> IMP [periplasm] | several | - | - | -
INSTtex: Inositol transport via diffusion (extracellular to periplasm) | Myo-Inositol [extracellular space] <=> Myo-Inositol [periplasm] | several | - | - | -
NH4tex: Ammonia transport via diffusion (extracellular to periplasm) | Ammonium [extracellular space] <=> Ammonium [periplasm] | several | - | none (spontaneous) | -
NO3tex: Nitrate transport via diffusion (extracellular to periplasm) | Nitrate [extracellular space] <=> Nitrate [periplasm] | several | - | - | -
OCTAtex: Octanoate transport via diffusion (extracellular to periplasm) | Octanoate (n-C8:0) [extracellular space] <=> Octanoate (n-C8:0) [periplasm] | several | - | - | -
PPAtex: Propionate transport via diffusion | Propionate (n-C3:0) [extracellular space] <=> Propionate (n-C3:0) [periplasm] | several | - | - | -
PROGLYtex: L-Prolinylglycine transport via diffusion (extracellular to periplasm) | L-Prolinylglycine [extracellular space] <=> L-Prolinylglycine [periplasm] | several | - | - | -
RIBtex: Ribose transport via diffusion (extracellular to periplasm) | D-Ribose [extracellular space] <=> D-Ribose [periplasm] | several | - | - | -
SALCNtex: Salicin transport transport via diffusion extracellular to periplasm | Salicin [extracellular space] <=> Salicin [periplasm] | several | - | WP_026876011.1 | -
SUCRtex: Sucrose transport transport via diffusion (extracellular to periplasm) | Sucrose [extracellular space] <=> Sucrose [periplasm] | several | - | - | -
TAURtex: Taurine transport via diffusion (extracellular to periplasm) | Taurine [extracellular space] <=> Taurine [periplasm] | several | - | - | -
UMPtex: UMP transport via diffusion (extracellular to periplasm) | UMP [extracellular space] <=> UMP [periplasm] | several | - | - | -
URAtex: Uracil transport via diffusion (extracellular to periplasm) | Uracil [extracellular space] <=> Uracil [periplasm] | several | - | - | -
XMPtex: XMP transport via diffusion (extracellular to periplasm) | Xanthosine 5'-phosphate [extracellular space] <=> Xanthosine 5'-phosphate [periplasm] | several | - | - | -
XTSNtex: Xanthosine transport via diffusion (extracellular to periplasm) | Xanthosine [extracellular space] <=> Xanthosine [periplasm] | several | - | - | -